Basal transcription factors - Metallosphaera cuprina
KEGG pathway mcn03022
Organism: Metallosphaera cuprina (Prokaryotes > Archaea > Thermoproteota > Metallosphaera)
Derived from the reference map by orthology, which does not show that the pathway is active here.
Class: Genetic Information Processing > Transcription

[Genes]
  Mcup_0495: transcription initiation factor IIB [K03124]
  Mcup_0097: transcription initiation factor IIB [K03124]
  Mcup_0499: transcription factor [K03120]
  Mcup_2025: transcription factor IIE (TFIIE), alpha subunit [K03136]
  Mcup_0416: DEAD_2 domain-containing protein [K10844; EC 5.6.2.3]
